Nicotinate and nicotinamide metabolism - Metallosphaera tengchongensis
KEGG pathway mten00760
Organism: Metallosphaera tengchongensis (Prokaryotes > Archaea > Thermoproteota > Metallosphaera)
Projected from a reference pathway through KEGG orthologs, so not all of it need apply to this organism.
Class: Metabolism > Metabolism of cofactors and vitamins

[Reactions]
  Nicotinate D-ribonucleotide <=> Deamino-NAD+. ATP + Nicotinate D-ribonucleotide <=> Diphosphate + Deamino-NAD+ (R03005, EC 2.7.7.1). Catalysed by nicotinamide-nucleotide adenylyltransferase: GWK48_05175.
  Deamino-NAD+ => NAD+. ATP + Deamino-NAD+ + Ammonia <=> AMP + Diphosphate + NAD+ (R00189, EC 6.3.1.5). Catalysed by NAD+ synthase: GWK48_08395.
  Nicotinate D-ribonucleotide <=> Nicotinate. Nicotinate D-ribonucleotide + Diphosphate + ADP + Orthophosphate <=> Nicotinate + 5-Phospho-alpha-D-ribose 1-diphosphate + ATP + H2O + H+ (R01724, EC 6.3.4.21). Catalysed by nicotinate phosphoribosyltransferase: GWK48_01720.
  Nicotinamide D-ribonucleotide <=> NAD+. ATP + Nicotinamide D-ribonucleotide <=> Diphosphate + NAD+ (R00137, EC 2.7.7.1). Catalysed by nicotinamide-nucleotide adenylyltransferase: GWK48_05175.
  NAD+ => NADP+. ATP + NAD+ <=> ADP + NADP+ (R00104, EC 2.7.1.23). Catalysed by NAD+ kinase: GWK48_08480.
